Organism: Klebsormidium nitens. Proteins placed by automatic annotation (unreviewed entries).

Member: UDP-glucose 4-epimerase (EC 5.1.3.2). Genes: KFL_002220130 (A0A1Y1I6W9)
  UDP-alpha-D-glucose = UDP-alpha-D-galactose [RHEA:22168]
Other members. Genes: KFL_010920020 (A0A1Y1ITM0)

Pathway: galactose metabolism (carbohydrate metabolism) in Klebsormidium nitens.
